Suberin biosynthesis

Organism: Triticum spelta subsp. spelta
Source: Plant Reactome R-TSP-1119418; GO: suberin biosynthetic process (GO:0010345)

Inferred computationally, by protein orthology, from the curated rice pathway; names of forms and residue numbers follow that pathway's proteins.

Parent pathway: Secondary metabolism

Steps, following the curated links (steps without a link are placed after those that make their inputs):

1. Phenylalanine ammonia-lyase
L-Phe -> NH3 + trans-cinnamate
Compartment: cytosol
Catalysed by: phenylalanine ammonia-lyase, phenylalanine ammonia-lyase activity (EC 4.3.1.24)
Where:
  L-Phe = L-phenylalanine zwitterion
  trans-cinnamate = trans-cinnamic acid
  phenylalanine ammonia-lyase = any of Homologues of phenylalanine ammonia-lyase (LOC_OS02G41680.1), Homologues of phenylalanine ammonia-lyase (LOC_OS04G43800.1), Homologues of phenylalanine ammonia-lyase (LOC_OS02G41630.1), Homologues of phenylalanine ammonia-lyase (LOC_OS02G41650.1)
  Homologues of phenylalanine ammonia-lyase (LOC_OS02G41680.1) = any of TraesTSP6D01G226400, TraesTSP6B01G278800, TraesTSP6A01G202200
  Homologues of phenylalanine ammonia-lyase (LOC_OS04G43800.1) = any of TraesTSP2D01G410600, TraesTSP1B01G051400, TraesTSP1D01G047800, TraesTSP2B01G247800, TraesTSP1A01G047200, TraesTSP1B01G051600, TraesTSP1B01G132600, TraesTSP1A01G110300, TraesTSP2B01G434000, TraesTSP2D01G230700, TraesTSP2D01G410400, TraesTSP2B01G247500, TraesTSP2D01G410500, TraesTSP2A01G231700, TraesTSP1A01G047300, TraesTSP5B01G511300, TraesTSP1D01G047700, TraesTSP2D01G245300, TraesTSP2B01G433700, TraesTSP2B01G433900, TraesTSP1D01G048000, TraesTSP2D01G230400, TraesTSP2A01G231400, TraesTSP1D01G119500, TraesTSP2B01G434100, TraesTSP2A01G409700, TraesTSP2A01G409800, TraesTSP1D01G047900, TraesTSP2D01G410700, TraesTSP1B01G051500, TraesTSP2A01G214100, TraesTSP1B01G051800, TraesTSP2B01G433800, TraesTSP2D01G410300, TraesTSP1B01G051700, TraesTSP2A01G409600, TraesTSP2A01G214400, TraesTSP5B01G511400, TraesTSP2A01G409500
  Homologues of phenylalanine ammonia-lyase (LOC_OS02G41630.1) = any of TraesTSP3D01G022900, TraesTSP3B01G037600, TraesTSP6B01G278600, TraesTSP3D01G022800, TraesTSP3A01G030000, TraesTSP3B01G025500, TraesTSP4D01G412300, TraesTSP6A01G202400, TraesTSP6D01G226100
  Homologues of phenylalanine ammonia-lyase (LOC_OS02G41650.1) = any of TraesTSP6D01G226300, TraesTSP6B01G278700, TraesTSP6A01G202300
Follows, from another pathway: aromatic amino acid transferase (in Phenylalanine biosynthesis I)
Next: step 2

2. Trans-cinnamate 4-monooxygenase
trans-cinnamate + O2 + NADPH + H+ -> H2O + NADP+ + 4-coumarate
Compartment: cytosol
Catalysed by: Trans-cinnamate 4-monooxygenase., trans-cinnamate 4-monooxygenase activity (EC 1.14.14.91)
Where:
  4-coumarate = trans-4-coumaric acid
  Trans-cinnamate 4-monooxygenase. = any of Homologues of cytochrome P450 (LOC_OS05G25640.1), Homologues of cytochrome P450 (LOC_OS01G60450.1)
  Homologues of cytochrome P450 (LOC_OS05G25640.1) = any of TraesTSP3B01G178100, TraesTSP5A01G563700, TraesTSP4B01G391100, TraesTSP4D01G382600, TraesTSP3A01G154300, TraesTSP3D01G155600
  Homologues of cytochrome P450 (LOC_OS01G60450.1) = any of TraesTSP3D01G365200, TraesTSP3A01G364900, TraesTSP3B01G407000

3. ferulate+coenzyme A+ATP->feruloyl-CoA+AMP+diphosphate
ATP + CoA-SH + ferulate -> AMP + PPi + feruloyl-CoA
Compartment: cytosol
Catalysed by: Homologues of 4 coumarate-CoA ligase like 2 (LOC_OS02G46970.1), CoA-ligase activity
Where:
  CoA-SH = coenzyme A(4-)
  ferulate = trans-ferulic acid
  feruloyl-CoA = trans-feruloyl-CoA
  Homologues of 4 coumarate-CoA ligase like 2 (LOC_OS02G46970.1) = any of TraesTSP6D01G262400, TraesTSP6A01G247800, TraesTSP6B01G316100

4. caffeate+coenzyme A+ATP->caffeoyl-CoA+AMP+diphosphate
ATP + CoA-SH + caffeate -> AMP + PPi + caffeoyl-CoA
Compartment: cytosol
Catalysed by: Homologues of 4 coumarate-CoA ligase like 2 (LOC_OS02G46970.1), CoA-ligase activity
Where:
  caffeate = cis-caffeic acid

Participating genes (66): TraesTSP1A01G047200, TraesTSP1A01G047300, TraesTSP1A01G110300, TraesTSP1B01G051400, TraesTSP1B01G051500, TraesTSP1B01G051600, TraesTSP1B01G051700, TraesTSP1B01G051800, TraesTSP1B01G132600, TraesTSP1D01G047700, TraesTSP1D01G047800, TraesTSP1D01G047900, TraesTSP1D01G048000, TraesTSP1D01G119500, TraesTSP2A01G214100, TraesTSP2A01G214400, TraesTSP2A01G231400, TraesTSP2A01G231700, TraesTSP2A01G409500, TraesTSP2A01G409600, TraesTSP2A01G409700, TraesTSP2A01G409800, TraesTSP2B01G247500, TraesTSP2B01G247800, TraesTSP2B01G433700, TraesTSP2B01G433800, TraesTSP2B01G433900, TraesTSP2B01G434000, TraesTSP2B01G434100, TraesTSP2D01G230400, TraesTSP2D01G230700, TraesTSP2D01G245300, TraesTSP2D01G410300, TraesTSP2D01G410400, TraesTSP2D01G410500, TraesTSP2D01G410600, TraesTSP2D01G410700, TraesTSP3A01G030000, TraesTSP3A01G154300, TraesTSP3A01G364900, TraesTSP3B01G025500, TraesTSP3B01G037600, TraesTSP3B01G178100, TraesTSP3B01G407000, TraesTSP3D01G022800, TraesTSP3D01G022900, TraesTSP3D01G155600, TraesTSP3D01G365200, TraesTSP4B01G391100, TraesTSP4D01G382600, TraesTSP4D01G412300, TraesTSP5A01G563700, TraesTSP5B01G511300, TraesTSP5B01G511400, TraesTSP6A01G202200, TraesTSP6A01G202300, TraesTSP6A01G202400, TraesTSP6A01G247800, TraesTSP6B01G278600, TraesTSP6B01G278700, TraesTSP6B01G278800, TraesTSP6B01G316100, TraesTSP6D01G226100, TraesTSP6D01G226300, TraesTSP6D01G226400, TraesTSP6D01G262400